One subsystem of 679663.3 (emmamglass/ProbioticsAndWomensHealth), a genome-scale metabolic model of Corynebacterium canis: 3 reactions and 5 genes.
The model file names no subsystems; reactions are grouped by the subsystem or pathway that their identifiers have in BiGG, VMH, KEGG or MetaCyc, so a group may be only a fragment of its pathway.
The model names genes by KEGG entries, such as micb:MicB006_1025. These are probably homologs, not this organism's own genes.

- ATP + L-Alanine + UDP-MurNAc => UDP-N-acetylmuramoyl-L-alanine + ADP + Phosphate + H+ in the cytosol. UDP-N-acetylmuramate:L-alanine ligase (ADP-forming) (EC 6.3.2.8), encoded by micb:MicB006_1025 or cvt:B843_08950 or ndk:I601_2734.
- UDP-N-acetylmuramoyl-L-alanine + ATP + D-Glutamate => UDP-N-acetylmuramoyl-L-alanyl-D-glutamate + ADP + Phosphate + H+ in the cytosol. UDP-N-acetylmuramoyl-L-alanine:D-glutamate ligase(ADP-forming) (EC 6.3.2.9), encoded by cei:CEPID_08365.
- L-Glutamate <=> D-Glutamate in the cytosol. Glutamate Racemase (EC 5.1.1.3), encoded by cted:CTEST_10740.

Genes: micb:MicB006_1025, cvt:B843_08950, ndk:I601_2734, cted:CTEST_10740, cei:CEPID_08365

Subsystem: D-Glutamine and D-glutamate metabolism